Fatty acid biosynthesis - Acetobacterium woodii
KEGG pathway awo00061
Organism: Acetobacterium woodii (Prokaryotes > Bacteria > Clostridia > Acetobacterium)
Genes are placed on KEGG's reference pathway by orthology. The organism may not use every step.
Class: Metabolism > Lipid metabolism

## Fatty acid biosynthesis, elongation (module M00083, complete in this genome)
(1) Acetyl-[acyl-carrier protein] + Malonyl-[acyl-carrier protein] => Acetoacetyl-[acp]. Acetyl-[acyl-carrier protein] + Malonyl-[acyl-carrier protein] <=> Acetoacetyl-[acp] + CO2 + Acyl-carrier protein (R04355, EC 2.3.1.179). Catalysed by 3-oxoacyl-[acyl-carrier-protein] synthase II: fabF (Awo_c19160).
(2) Acetoacetyl-[acp] <=> (3R)-3-Hydroxybutanoyl-[acyl-carrier protein]. (3R)-3-Hydroxybutanoyl-[acyl-carrier protein] + NADP+ <=> Acetoacetyl-[acp] + NADPH + H+ (R04533, EC 1.1.1.100). Catalysed by 3-oxoacyl-[acyl-carrier protein] reductase: fabG4 (Awo_c17740), fabG6 (Awo_c19170), fabG7 (Awo_c23000), fabG8 (Awo_c23350).
(3) (3R)-3-Hydroxybutanoyl-[acyl-carrier protein] <=> But-2-enoyl-[acyl-carrier protein]. (3R)-3-Hydroxybutanoyl-[acyl-carrier protein] <=> But-2-enoyl-[acyl-carrier protein] + H2O (R04428, EC 4.2.1.59). Catalysed by 3-hydroxyacyl-[acyl-carrier-protein] dehydratase: fabZ (Awo_c19140).
(4) But-2-enoyl-[acyl-carrier protein] <=> Butyryl-[acp]. Butyryl-[acp] + NAD+ <=> But-2-enoyl-[acyl-carrier protein] + NADH + H+ (R04429, EC 1.3.1.9). Catalysed by enoyl-[acyl-carrier protein] reductase II: fabI (Awo_c19190).
(5) Butyryl-[acp] + Malonyl-[acyl-carrier protein] => 3-Oxohexanoyl-[acp]. Butyryl-[acp] + Malonyl-[acyl-carrier protein] <=> 3-Oxohexanoyl-[acp] + CO2 + Acyl-carrier protein (R04952, EC 2.3.1.179). Catalysed by 3-oxoacyl-[acyl-carrier-protein] synthase II: fabF.
(6) 3-Oxohexanoyl-[acp] <=> (3R)-3-Hydroxyhexanoyl-[acyl-carrier protein]. (3R)-3-Hydroxyhexanoyl-[acyl-carrier protein] + NADP+ <=> 3-Oxohexanoyl-[acp] + NADPH + H+ (R04953, EC 1.1.1.100). Catalysed by 3-oxoacyl-[acyl-carrier protein] reductase: fabG4, fabG6, fabG7, fabG8.
(7) (3R)-3-Hydroxyhexanoyl-[acyl-carrier protein] <=> trans-Hex-2-enoyl-[acp]. (3R)-3-Hydroxyhexanoyl-[acyl-carrier protein] <=> trans-Hex-2-enoyl-[acp] + H2O (R04954, EC 4.2.1.59). Catalysed by 3-hydroxyacyl-[acyl-carrier-protein] dehydratase: fabZ.
(8) trans-Hex-2-enoyl-[acp] <=> Hexanoyl-[acp]. Hexanoyl-[acp] + NAD+ <=> trans-Hex-2-enoyl-[acp] + NADH + H+ (R04955, EC 1.3.1.9). Catalysed by enoyl-[acyl-carrier protein] reductase II: fabI.
(9) Hexanoyl-[acp] + Malonyl-[acyl-carrier protein] => 3-Oxooctanoyl-[acp]. Hexanoyl-[acp] + Malonyl-[acyl-carrier protein] <=> 3-Oxooctanoyl-[acp] + CO2 + Acyl-carrier protein (R04957, EC 2.3.1.179). Catalysed by 3-oxoacyl-[acyl-carrier-protein] synthase II: fabF.
(10) 3-Oxooctanoyl-[acp] <=> (3R)-3-Hydroxyoctanoyl-[acyl-carrier protein]. (3R)-3-Hydroxyoctanoyl-[acyl-carrier protein] + NADP+ <=> 3-Oxooctanoyl-[acp] + NADPH + H+ (R04536, EC 1.1.1.100). Catalysed by 3-oxoacyl-[acyl-carrier protein] reductase: fabG4, fabG6, fabG7, fabG8.
(11) (3R)-3-Hydroxyoctanoyl-[acyl-carrier protein] <=> trans-Oct-2-enoyl-[acp]. (3R)-3-Hydroxyoctanoyl-[acyl-carrier protein] <=> trans-Oct-2-enoyl-[acp] + H2O (R04537, EC 4.2.1.59). Catalysed by 3-hydroxyacyl-[acyl-carrier-protein] dehydratase: fabZ.
(12) trans-Oct-2-enoyl-[acp] <=> Octanoyl-[acp]. Octanoyl-[acp] + NAD+ <=> trans-Oct-2-enoyl-[acp] + NADH + H+ (R04958, EC 1.3.1.9). Catalysed by enoyl-[acyl-carrier protein] reductase II: fabI.
(13) Octanoyl-[acp] + Malonyl-[acyl-carrier protein] => 3-Oxodecanoyl-[acp]. Octanoyl-[acp] + Malonyl-[acyl-carrier protein] <=> 3-Oxodecanoyl-[acp] + CO2 + Acyl-carrier protein (R04960, EC 2.3.1.179). Catalysed by 3-oxoacyl-[acyl-carrier-protein] synthase II: fabF.
(14) 3-Oxodecanoyl-[acp] <=> (3R)-3-Hydroxydecanoyl-[acyl-carrier protein]. (3R)-3-Hydroxydecanoyl-[acyl-carrier protein] + NADP+ <=> 3-Oxodecanoyl-[acp] + NADPH (R04534, EC 1.1.1.100). Catalysed by 3-oxoacyl-[acyl-carrier protein] reductase: fabG4, fabG6, fabG7, fabG8.
(15) (3R)-3-Hydroxydecanoyl-[acyl-carrier protein] <=> trans-Dec-2-enoyl-[acp]. (3R)-3-Hydroxydecanoyl-[acyl-carrier protein] <=> trans-Dec-2-enoyl-[acp] + H2O (R04535, EC 4.2.1.59). Catalysed by 3-hydroxyacyl-[acyl-carrier-protein] dehydratase: fabZ.
(16) trans-Dec-2-enoyl-[acp] <=> Decanoyl-[acp]. Decanoyl-[acp] + NAD+ <=> trans-Dec-2-enoyl-[acp] + NADH + H+ (R04961, EC 1.3.1.9). Catalysed by enoyl-[acyl-carrier protein] reductase II: fabI.
(17) Decanoyl-[acp] + Malonyl-[acyl-carrier protein] => 3-Oxododecanoyl-[acp]. Decanoyl-[acp] + Malonyl-[acyl-carrier protein] <=> 3-Oxododecanoyl-[acp] + CO2 + Acyl-carrier protein (R04963, EC 2.3.1.179). Catalysed by 3-oxoacyl-[acyl-carrier-protein] synthase II: fabF.
(18) 3-Oxododecanoyl-[acp] <=> (3R)-3-Hydroxydodecanoyl-[acyl-carrier protein]. (3R)-3-Hydroxydodecanoyl-[acyl-carrier protein] + NADP+ <=> 3-Oxododecanoyl-[acp] + NADPH + H+ (R04964, EC 1.1.1.100). Catalysed by 3-oxoacyl-[acyl-carrier protein] reductase: fabG4, fabG6, fabG7, fabG8.
(19) (3R)-3-Hydroxydodecanoyl-[acyl-carrier protein] <=> trans-Dodec-2-enoyl-[acp]. (3R)-3-Hydroxydodecanoyl-[acyl-carrier protein] <=> trans-Dodec-2-enoyl-[acp] + H2O (R04965, EC 4.2.1.59). Catalysed by 3-hydroxyacyl-[acyl-carrier-protein] dehydratase: fabZ.
(20) trans-Dodec-2-enoyl-[acp] <=> Dodecanoyl-[acyl-carrier protein]. Dodecanoyl-[acyl-carrier protein] + NAD+ <=> trans-Dodec-2-enoyl-[acp] + NADH + H+ (R04724, EC 1.3.1.9). Catalysed by enoyl-[acyl-carrier protein] reductase II: fabI.
(21) Dodecanoyl-[acyl-carrier protein] + Malonyl-[acyl-carrier protein] => 3-Oxotetradecanoyl-[acp]. Dodecanoyl-[acyl-carrier protein] + Malonyl-[acyl-carrier protein] <=> 3-Oxotetradecanoyl-[acp] + CO2 + Acyl-carrier protein (R04726, EC 2.3.1.179). Catalysed by 3-oxoacyl-[acyl-carrier-protein] synthase II: fabF.
(22) 3-Oxotetradecanoyl-[acp] <=> (3R)-3-Hydroxytetradecanoyl-[acyl-carrier protein]. (3R)-3-Hydroxytetradecanoyl-[acyl-carrier protein] + NADP+ <=> 3-Oxotetradecanoyl-[acp] + NADPH + H+ (R04566, EC 1.1.1.100). Catalysed by 3-oxoacyl-[acyl-carrier protein] reductase: fabG4, fabG6, fabG7, fabG8.
(23) (3R)-3-Hydroxytetradecanoyl-[acyl-carrier protein] <=> trans-Tetradec-2-enoyl-[acp]. (3R)-3-Hydroxytetradecanoyl-[acyl-carrier protein] <=> trans-Tetradec-2-enoyl-[acp] + H2O (R04568, EC 4.2.1.59). Catalysed by 3-hydroxyacyl-[acyl-carrier-protein] dehydratase: fabZ.
(24) trans-Tetradec-2-enoyl-[acp] <=> Tetradecanoyl-[acp]. Tetradecanoyl-[acp] + NAD+ <=> trans-Tetradec-2-enoyl-[acp] + NADH + H+ (R04966, EC 1.3.1.9). Catalysed by enoyl-[acyl-carrier protein] reductase II: fabI.
(25) Tetradecanoyl-[acp] + Malonyl-[acyl-carrier protein] => 3-Oxohexadecanoyl-[acp]. Tetradecanoyl-[acp] + Malonyl-[acyl-carrier protein] <=> 3-Oxohexadecanoyl-[acp] + CO2 + Acyl-carrier protein (R04968, EC 2.3.1.179). Catalysed by 3-oxoacyl-[acyl-carrier-protein] synthase II: fabF.
(26) 3-Oxohexadecanoyl-[acp] <=> (3R)-3-Hydroxypalmitoyl-[acyl-carrier protein]. (3R)-3-Hydroxypalmitoyl-[acyl-carrier protein] + NADP+ <=> 3-Oxohexadecanoyl-[acp] + NADPH + H+ (R04543, EC 1.1.1.100). Catalysed by 3-oxoacyl-[acyl-carrier protein] reductase: fabG4, fabG6, fabG7, fabG8.
(27) (3R)-3-Hydroxypalmitoyl-[acyl-carrier protein] <=> trans-Hexadec-2-enoyl-[acp]. (3R)-3-Hydroxypalmitoyl-[acyl-carrier protein] <=> trans-Hexadec-2-enoyl-[acp] + H2O (R04544, EC 4.2.1.59). Catalysed by 3-hydroxyacyl-[acyl-carrier-protein] dehydratase: fabZ.
(28) trans-Hexadec-2-enoyl-[acp] <=> Hexadecanoyl-[acp]. Hexadecanoyl-[acp] + NAD+ <=> trans-Hexadec-2-enoyl-[acp] + NADH + H+ (R04969, EC 1.3.1.9). Catalysed by enoyl-[acyl-carrier protein] reductase II: fabI.

## Fatty acid biosynthesis, initiation (module M00082, complete in this genome)
(1) Acetyl-CoA <=> Malonyl-CoA. ATP + Acetyl-CoA + HCO3- <=> ADP + Orthophosphate + Malonyl-CoA (R00742, EC 6.4.1.2). Catalysed by acetyl-CoA carboxylase, biotin carboxylase subunit: accC (Awo_c19130); acetyl-CoA carboxylase carboxyl transferase subunit alpha: accA (Awo_c19110); acetyl-CoA carboxylase carboxyl transferase subunit beta: accD (Awo_c19120); acetyl-CoA carboxylase biotin carboxyl carrier protein: accB (Awo_c19150).
(2) Malonyl-CoA => Malonyl-[acyl-carrier protein]. Malonyl-CoA + Acyl-carrier protein <=> CoA + Malonyl-[acyl-carrier protein] (R01626, EC 2.3.1.39). Catalysed by [acyl-carrier-protein] S-malonyltransferase: fabD (Awo_c19180).
(3) From the substrate of step 1: Acetyl-CoA => Acetyl-[acyl-carrier protein]. Reaction R01624. No gene is listed for this step.
(4) Acetyl-[acyl-carrier protein] + Malonyl-[acyl-carrier protein] => Acetoacetyl-[acp]. Reaction R04355 (fabF), as in step 1 of module M00083.
* Alternative to steps 3-4: Acetyl-CoA + Malonyl-[acyl-carrier protein] => Acetoacetyl-[acp]. Acetyl-CoA + Malonyl-[acyl-carrier protein] <=> Acetoacetyl-[acp] + CoA + CO2 (R10707, EC 2.3.1.180). Catalysed by 3-oxoacyl-[acyl-carrier-protein] synthase III: fabH (Awo_c19210).

## Further reactions
* Acyl-[acyl-carrier protein] + Malonyl-[acyl-carrier protein] => 3-Oxoacyl-[acyl-carrier protein]. Acyl-[acyl-carrier protein] + Malonyl-[acyl-carrier protein] <=> 3-Oxoacyl-[acyl-carrier protein] + CO2 + Acyl-carrier protein (R02768, EC 2.3.1.179). Catalysed by 3-oxoacyl-[acyl-carrier-protein] synthase II: fabF.
* 3-Oxoacyl-[acyl-carrier protein] <=> (3R)-3-Hydroxyacyl-[acyl-carrier protein]. (3R)-3-Hydroxyacyl-[acyl-carrier protein] + NADP+ <=> 3-Oxoacyl-[acyl-carrier protein] + NADPH + H+ (R02767, EC 1.1.1.100). Catalysed by 3-oxoacyl-[acyl-carrier protein] reductase: fabG4, fabG6, fabG7, fabG8.
* (3R)-3-Hydroxyacyl-[acyl-carrier protein] <=> trans-2,3-Dehydroacyl-[acyl-carrier protein]. (3R)-3-Hydroxyacyl-[acyl-carrier protein] <=> trans-2,3-Dehydroacyl-[acyl-carrier protein] + H2O (R10208, EC 4.2.1.59). Catalysed by 3-hydroxyacyl-[acyl-carrier-protein] dehydratase: fabZ.
* trans-2,3-Dehydroacyl-[acyl-carrier protein] <=> Acyl-[acyl-carrier protein]. Acyl-[acyl-carrier protein] + NAD+ <=> trans-2,3-Dehydroacyl-[acyl-carrier protein] + NADH + H+ (R01403, EC 1.3.1.9). Catalysed by enoyl-[acyl-carrier protein] reductase II: fabI.
* Hexadecanoyl-[acp] + Malonyl-[acyl-carrier protein] => 3-Oxostearoyl-[acp]. Hexadecanoyl-[acp] + Malonyl-[acyl-carrier protein] <=> 3-Oxostearoyl-[acp] + Acyl-carrier protein + CO2 (R07762, EC 2.3.1.179). Catalysed by 3-oxoacyl-[acyl-carrier-protein] synthase II: fabF.
* 3-Oxostearoyl-[acp] <=> (3R)-3-Hydroxyoctadecanoyl-[acyl-carrier protein]. 3-Oxostearoyl-[acp] + NADPH + H+ <=> (3R)-3-Hydroxyoctadecanoyl-[acyl-carrier protein] + NADP+ (R07763, EC 1.1.1.100). Catalysed by 3-oxoacyl-[acyl-carrier protein] reductase: fabG4, fabG6, fabG7, fabG8.
* (3R)-3-Hydroxyoctadecanoyl-[acyl-carrier protein] <=> (2E)-Octadecenoyl-[acp]. (3R)-3-Hydroxyoctadecanoyl-[acyl-carrier protein] <=> (2E)-Octadecenoyl-[acp] + H2O (R07764, EC 2.3.1.-, 4.2.1.-). Catalysed by 3-hydroxyacyl-[acyl-carrier-protein] dehydratase: fabZ.
* (2E)-Octadecenoyl-[acp] <=> Octadecanoyl-[acyl-carrier protein]. (2E)-Octadecenoyl-[acp] + NADH + H+ <=> Octadecanoyl-[acyl-carrier protein] + NAD+ (R07765, EC 1.3.1.9). Catalysed by enoyl-[acyl-carrier protein] reductase II: fabI.

## Other genes on the map
* acpP1 (Awo_c19200): acyl carrier protein AcpP1 [K02078]
* acpP2 (Awo_c21230): acyl carrier protein AcpP2 [K02078]

## Modules complete in this genome
* Fatty acid biosynthesis, initiation (M00082)
* Fatty acid biosynthesis, elongation (M00083)
